Rhodotorula_diobovata_UCD-FST_08-225_GCA_006352295.1-O--247.306813908528 (zoey-rw/soil_microbe_GEMs): Glycerophospholipid metabolism
Organism: Rhodotorula diobovata
12 reactions and 7 genes.
The model file names no subsystems; reactions are grouped by the subsystem or pathway that their identifiers have in BiGG, VMH, KEGG or MetaCyc, so a group may be only a fragment of its pathway.

- glycerone phosphate + H+ + NADH(2-) → sn-glycerol 3-phosphate(2-) + NAD(1-) in the peroxisome. sn-Glycerol-3-phosphate:NAD+ 2-oxidoreductase (1.1.1.8|1.1.1.94), encoded by TNY22538.1. KEGG R00842.
- acyl-CoA + sn-glycerol 3-phosphate(2-) + 2 H+ → coenzyme A(4-) + a 2-acyl-sn-glycerol 3-phosphate in the cytosol. acyl-CoA:sn-glycerol-3-phosphate 2-O-acyltransferase (2.3.1.198), no gene assigned. KEGG R06872.
- a 2-acyl-sn-glycerol 3-phosphate + acyl-CoA → coenzyme A(4-) + 2 H+ + phosphatidate in the cytosol. Acyl-CoA:2-acyl-sn-glycerol-3-phosphate O-acyltransferase (2.3.1.52), no gene assigned. KEGG R02242.
- CTP(4-) + H+ + phosphatidate → CDP-diacylglycerol(2-) + diphosphate(3-) in the cytosol. CTP:phosphatidate cytidyltransferase (2.7.7.41), encoded by TNY21106.1. KEGG R01799.
- CTP(4-) + O-phosphonatoethanaminium(1-) + H+ → CDP-ethanolamine(1-) + diphosphate(3-) in the cytosol. CTP:ethanolamine-phosphate cytidylyltransferase (2.7.7.14), no gene assigned. KEGG R02038.
- 1,2-diacyl-sn-glycerol + CDP-ethanolamine(1-) → CMP(2-) + H+ + phosphatidylethanolamine zwitterion in the cytosol. CDPethanolamine:1.2-diacylglycerol ethanolaminephosphotransferase (2.7.8.1), encoded by TNY18534.1. KEGG R02057.
- S-adenosyl-L-methionine zwitterion + phosphatidylethanolamine zwitterion ⇌ S-adenosyl-L-homocysteine zwitterion + 2 H+ + phosphatidyl-N-methylethanolamine in the cytosol. S-adenosyl-L-methionine:phosphatidylethanolamine N-methyltransferase (2.1.1.17), encoded by TNY20215.1. KEGG R02056.
- S-adenosyl-L-methionine zwitterion + phosphatidyl-N-methylethanolamine ⇌ S-adenosyl-L-homocysteine zwitterion + 2 H+ + phosphatidyl-N,N-dimethylethanolamine in the cytosol. S-adenosyl-L-methionine:phosphatidyl-N-methylethanolamine N-methyltransferase (2.1.1.16|2.1.1.71), encoded by TNY17210.1. KEGG R03424.
- S-adenosyl-L-methionine zwitterion + phosphatidyl-N,N-dimethylethanolamine ⇌ S-adenosyl-L-homocysteine zwitterion + H+ + 1,2-diacyl-sn-glycero-3-phosphocholine in the cytosol. S-adenosyl-L-methionine:phosphatidyl-N-dimethylethanolamine N-methyltransferase (2.1.1.16|2.1.1.71), encoded by TNY17210.1. KEGG R01320.
- CTP(4-) + H+ + phosphatidate → CDP-diacylglycerol(2-) + diphosphate(3-) in the mitochondrion. CTP:phosphatidate cytidyltransferase (2.7.7.41), encoded by TNY21106.1. KEGG R01799.
- CDP-diacylglycerol(2-) + sn-glycerol 3-phosphate(2-) → CMP(2-) + 1-(3-sn-phosphatidyl)-sn-glycerol 3-phosphate + H+ in the mitochondrion. CDP-diacylglycerol:sn-glycerol-3-phosphate 3-phosphatidyltransferase (2.7.8.5), encoded by TNY23785.1. KEGG R01801.
- H2O + 1-(3-sn-phosphatidyl)-sn-glycerol 3-phosphate → phosphatidylglycerol(1-) + phosphate in the mitochondrion. Phosphatidylglycerophosphate phosphohydrolase (3.1.3.27), encoded by TNY17282.1. KEGG R02029.